Folate metabolism in Desulfovibrio piger ATCC 29098
Subsystem of AGORA2 Desulfovibrio piger ATCC 29098, a genome-scale metabolic model of Desulfovibrio piger ATCC 29098, version 2.01. It holds 19 reactions and 12 genes.

reaction | equation | compartment | EC | gene rule | PMID
Meso-diaminopimelate D-dehydrogenase | meso-2,6-Diaminoheptanedioate + Water + Nicotinamide adenine dinucleotide phosphate <=> proton + L-2-Amino-6-oxopimelate + Nicotinamide adenine dinucleotide phosphate - reduced + Ammonium | cytosol | 1.4.1.16 | 411464.8.627.peg | -
Dihydroneopterin triphosphate pyrophosphatase | 7,8-dihydroneopterin 3-triphosphate(4-) + Water => Dihydroneopterin monophosphate + proton + Diphosphate | cytosol | 3.6.1.- | - | -
Dihydroneopterin monophosphate dephosphorylase | Dihydroneopterin monophosphate + Water => Dihydroneopterin + hydrogenphosphate | cytosol | 3.6.1.- | - | -
dihydroneopterin aldolase | Dihydroneopterin => 2-Amino-4-hydroxy-6-hydroxymethyl-7,8-dihydropteridine + glycolaldehyde | cytosol | 4.1.2.25 | 411464.8.1931_8.peg | -
dihydropteroate synthase | 2-Amino-4-hydroxy-6-hydroxymethyl-7,8-dihydropteridine + 4-Aminobenzoate => Dihydropteroate + Water | cytosol | 2.5.1.15 | 411464.8.peg.1260 | -
dihydrofolate synthase | ATP + Dihydropteroate + L-glutamate => ADP + 7,8-Dihydrofolate + proton + hydrogenphosphate | cytosol | 6.3.2.12 | 411464.8.1273_11_19.peg | -
2-amino-4-hydroxy-6-hydroxymethyldihydropteridine diphosphokinase | 2-Amino-4-hydroxy-6-hydroxymethyl-7,8-dihydropteridine + ATP => 2-Amino-4-hydroxy-6-hydroxymethyl-7,8-dihydropteridine diphosphate + AMP + proton | cytosol | 2.7.6.3 | 411464.8.645.peg | -
dihydropteroate synthase | 2-Amino-4-hydroxy-6-hydroxymethyl-7,8-dihydropteridine diphosphate + 4-Aminobenzoate => Dihydropteroate + Diphosphate | cytosol | 2.5.1.15 | 411464.8.1260.peg | -
TetrahydrofolateL-glutamate gamma-ligase (ADP-forming) | ATP + L-glutamate + 5,6,7,8-Tetrahydrofolate => ADP + proton + hydrogenphosphate + Tetrahydrofolyl-[Glu](2) | cytosol | 6.3.2.17 | 411464.8.1273_11_19.peg | -
5-Formethyltetrahydrofolate Cyclo-Ligase | 5-formyltetrahydrofolate(2-) + ATP => ADP + 5,10-Methenyltetrahydrofolate + hydrogenphosphate | cytosol | 6.3.3.2 | 411464.8.peg.314 | -
Methenyltetrahydrofolate Cyclohydrolase | Water + 5,10-Methenyltetrahydrofolate <=> 10-Formyltetrahydrofolate + proton | cytosol | 3.5.4.9 | 411464.8.peg.144 or 411464.8.peg.1578 | -
Folylpolyglutamate Synthetase (10Fthf) | 10-Formyltetrahydrofolate + ATP + 4 L-glutamate => 10-formyltetrahydrofolate-[Glu](5) + ADP + 3 Water + proton + hydrogenphosphate | cytosol | 6.3.2.17 | 411464.8.peg.1273 | -
Methylenetetrahydrofolate Dehydrogenase (NADP) | 5,10-Methylenetetrahydrofolate + Nicotinamide adenine dinucleotide phosphate <=> 5,10-Methenyltetrahydrofolate + Nicotinamide adenine dinucleotide phosphate - reduced | cytosol | 1.5.1.5 | 411464.8.peg.1578 | -
methylenetetrahydrofolate reductase NADPH2 | 5-Methyltetrahydrofolate + Nicotinamide adenine dinucleotide phosphate <=> 2 proton + 5,10-Methylenetetrahydrofolate + Nicotinamide adenine dinucleotide phosphate - reduced | cytosol | 1.5.1.20 | 411464.8.peg.1889 | -
GTP 7, 8-8, 9-Dihydrolase | GTP + Water => Formamidopyrimidine nucleoside triphosphate | cytosol | 3.5.4.16 | 411464.8.peg.1218 | -
Formamidopyrimidine Nucleoside Triphosphate 7, 8-8, 9-Dihydrolase | Formamidopyrimidine nucleoside triphosphate + Water => 2,5-Diaminopyrimidine nucleoside triphosphate + Formate + proton | cytosol | 3.5.4.16 | 411464.8.peg.1218 | -
GTP 7, 8-8, 9-Dihydrolase | 2,5-Diaminopyrimidine nucleoside triphosphate => 2,5-Diamino-6-(5-triphosphoryl-3,4-trihydroxy-2-oxopentyl)- amino-4-oxopyrimidine | cytosol | 3.5.4.16 | 411464.8.peg.1218 | -
Formate-Tetrahydrofolate Ligase | ATP + Formate + 5,6,7,8-Tetrahydrofolate => 10-Formyltetrahydrofolate + ADP + hydrogenphosphate | cytosol | 6.3.2.17 | 411464.8.peg.144 | -
2-Amino-4-Hydroxy-6- (Erythro-1, 2, 3-Trihydroxypropyl) Dihydropteridine Triphosphate 7, 8-8, 9-Dihydrolase | 7,8-dihydroneopterin 3-triphosphate(4-) + Water => 2,5-Diamino-6-(5-triphosphoryl-3,4-trihydroxy-2-oxopentyl)- amino-4-oxopyrimidine | cytosol | 3.5.4.16 | 411464.8.peg.1218 | -

Genes: 411464.8.627.peg, 411464.8.1273_11_19.peg, 411464.8.1931_8.peg, 411464.8.peg.1260, 411464.8.1260.peg, 411464.8.peg.1273, 411464.8.peg.314, 411464.8.peg.144, 411464.8.645.peg, 411464.8.peg.1889, 411464.8.peg.1578, 411464.8.peg.1218